Pathway: Cationic antimicrobial peptide (CAMP) resistance - Kluyvera genomosp. 3
KEGG pathway kgn01503
Organism: Kluyvera genomosp. 3 (Prokaryotes > Bacteria > Enterobacteria > Kluyvera)
Derived from the reference map by orthology, which does not show that the pathway is active here.
Only part of this genome's gene assignments is listed here.
Class: Human Diseases > Drug resistance: antimicrobial

[Interactions and regulation (reference wiring, genes placed by orthology)]
  C18G peptide activates phoQ.
  phoQ activates phoP.
  phoP induces expression of pagP, arnB, arnC, arnA, arnT and arnE.
  pmrB activates pmrA.
  pmrA induces expression of arnB, arnC, arnA, arnT, arnE and eptA.
  sapA binds sapB.
  sapD binds sapB.
  sapF binds sapC.
  nlpE activates cpxA.
  acrA binds tolC.
  lpxA activates KDO2-lipid A.
  marA induces expression of acrA and tolC.

[Genes]
  lpxA (GY169_19085): (GenBank) acyl-ACP--UDP-N-acetylglucosamine O-acyltransferase [K00677; EC 2.3.1.129]
  GY169_04760: AMIN domain-containing protein [K01448; EC 3.5.1.28]
  amiA (GY169_06450): (GenBank) N-acetylmuramoyl-L-alanine amidase AmiA [K01448; EC 3.5.1.28]
  amiB (GY169_21375): (GenBank) N-acetylmuramoyl-L-alanine amidase AmiB [K01448; EC 3.5.1.28]
  acrA (GY169_17670): multidrug efflux RND transporter periplasmic adaptor subunit AcrA [K03585]
  dsbA (GY169_23270): (GenBank) thiol:disulfide interchange protein DsbA [K03673; EC 1.8.4.15]
  eptA (GY169_16445): (GenBank) phosphoethanolamine transferase EptA [K03760; EC 2.7.8.43]
  ppiA (GY169_02245): (GenBank) peptidylprolyl isomerase A [K03767; EC 5.2.1.8]
  degP (GY169_19175): (GenBank) serine endoprotease DegP [K04771; EC 3.4.21.107]
  nlpE (GY169_19020): copper homeostasis protein (lipoprotein) [K06079]
  arnT (GY169_01805): (GenBank) lipid IV(A) 4-amino-4-deoxy-L-arabinosyltransferase [K07264; EC 2.4.2.43]
  phoQ (GY169_14445): (GenBank) two-component system sensor histidine kinase PhoQ [K07637; EC 2.7.13.3]
  cpxA (GY169_23050): (GenBank) envelope stress sensor histidine kinase CpxA [K07640; EC 2.7.13.3]
  pmrB (GY169_16455): (GenBank) two-component system sensor histidine kinase PmrB [K07643; EC 2.7.13.3]
  phoP (GY169_14440): two-component system, OmpR family, response regulator PhoP [K07660]
  pmrA (GY169_16450): two-component system, OmpR family, response regulator BasR [K07771]
  arnB (GY169_01785): (GenBank) UDP-4-amino-4-deoxy-L-arabinose aminotransferase [K07806; EC 2.6.1.87]
  arnA (GY169_01795): (GenBank) bifunctional UDP-4-amino-4-deoxy-L-arabinose formyltransferase/UDP-glucuronic acid oxidase ArnA [K10011; EC 2.1.2.13, 1.1.1.305]
  arnC (GY169_01790): (GenBank) undecaprenyl-phosphate 4-deoxy-4-formamido-L-arabinose transferase [K10012; EC 2.4.2.53]
  tolC (GY169_03650): outer membrane protein [K12340]
  arnE (GY169_01810): undecaprenyl phosphate-alpha-L-ara4N flippase subunit ArnE [K12962]
  pagP (GY169_17115): (GenBank) lipid IV(A) palmitoyltransferase PagP [K12973; EC 2.3.1.251]
  eptB (GY169_01540): (GenBank) kdo(2)-lipid A phosphoethanolamine 7''-transferase [K12975; EC 2.7.8.42]
  marA (GY169_11365): AraC family transcriptional regulator, mar-sox-rob regulon activator [K13632]
  sapA (GY169_13280): cationic peptide transport system substrate-binding protein [K19226]
  sapB (GY169_13285): cationic peptide transport system permease protein [K19227]
  sapC (GY169_13290): cationic peptide transport system permease protein [K19228]
  sapD (GY169_13295): cationic peptide transport system ATP-binding protein [K19229]
  sapF (GY169_13300): cationic peptide transport system ATP-binding protein [K19230]
